Tricarboxylic acid cycle in Flavobacterium caeni

Class: Carbohydrate metabolism. Proteins placed by automatic annotation (unreviewed entries).

Sub-pathway: (S)-malate from fumarate
Step 1 of 1: fumarate hydratase (EC 4.2.1.2). Genes: fumC (SAMN02927903_02815, A0A1G5JP80)
  (S)-malate = fumarate + H2O [RHEA:12460]

Sub-pathway: isocitrate from oxaloacetate
Step 1 of 2: citrate synthase (unknown stereospecificity) (EC 2.3.3.16); citrate (Si)-synthase (EC 2.3.3.1). Genes: SAMN02927903_01264 (A0A1G5FE84)
  oxaloacetate + acetyl-CoA + H2O = citrate + CoA + H(+) [RHEA:16845]
Step 2 of 2: aconitate hydratase (EC 4.2.1.3). Genes: SAMN02927903_01855 (A0A1G5HJL3)
  citrate = D-threo-isocitrate [RHEA:10336]

Sub-pathway: succinate from succinyl-CoA (ligase route)
Step 1 of 1: succinate--CoA ligase (ADP-forming) (EC 6.2.1.5); succinate--CoA ligase (GDP-forming) (EC 6.2.1.4). Genes: sucD (SAMN02927903_00718, A0A1G5D2P3), sucC (SAMN02927903_03167, A0A1G5KAG9)
  succinate + ATP + CoA = succinyl-CoA + ADP + phosphate [RHEA:17661]
  GTP + succinate + CoA = succinyl-CoA + GDP + phosphate [RHEA:22120]
